AGORA2 Campylobacter ureolyticus CIT007: Histidine metabolism
Organism: Campylobacter ureolyticus CIT007
10 reactions and 8 genes.

reaction | equation | compartment | EC | gene rule | PMID
ATP phosphoribosyltransferase | ATP + 5-Phospho-alpha-D-ribose 1-diphosphate => Diphosphate + 1-(5-Phosphoribosyl)-ATP | cytosol | 2.4.2.17 | Campylobacter_ureolyticus_CIT007__.RAST.CDS.926 | -
phosphoribosyl-ATP pyrophosphatase | H2O + 1-(5-Phosphoribosyl)-ATP => H+ + Diphosphate + 1-(5-Phosphoribosyl)-AMP | cytosol | 3.6.1.31 | Campylobacter_ureolyticus_CIT007__.RAST.CDS.658 and Campylobacter_ureolyticus_CIT007__.RAST.CDS.658 | -
phosphoribosyl-AMP cyclohydrolase | H2O + 1-(5-Phosphoribosyl)-AMP => 1-(5-Phosphoribosyl)-5-[(5-phosphoribosylamino)methylideneamino]imidazole-4-carboxamide | cytosol | 3.5.4.19 | Campylobacter_ureolyticus_CIT007__.RAST.CDS.658 and Campylobacter_ureolyticus_CIT007__.RAST.CDS.658 | -
1-(5-phosphoribosyl)-5-[(5-phosphoribosylamino)methylideneamino)imidazole-4-carboxamide isomerase | 1-(5-Phosphoribosyl)-5-[(5-phosphoribosylamino)methylideneamino]imidazole-4-carboxamide <=> 5-[(5-phospho-1-deoxyribulos-1-ylamino)methylideneamino]-1-(5-phosphoribosyl)imidazole-4-carboxamide | cytosol | 5.3.1.16 | Campylobacter_ureolyticus_CIT007__.RAST.CDS.899 | -
Imidazole-glycerol-3-phosphate synthase | L-glutamine + 5-[(5-phospho-1-deoxyribulos-1-ylamino)methylideneamino]-1-(5-phosphoribosyl)imidazole-4-carboxamide => 5-Amino-1-(5-Phospho-D-ribosyl)imidazole-4-carboxamide + D-erythro-1-(Imidazol-4-yl)glycerol 3-phosphate + L-glutamate + H+ | cytosol | 2.4.2.- | Campylobacter_ureolyticus_CIT007__.RAST.CDS.626 and unknown gene | -
imidazoleglycerol-phosphate dehydratase | D-erythro-1-(Imidazol-4-yl)glycerol 3-phosphate => H2O + 3-(Imidazol-4-yl)-2-oxopropyl phosphate | cytosol | 4.2.1.19 | Campylobacter_ureolyticus_CIT007__.RAST.CDS.1506 | -
Histidinol-phosphate aminotransferase (EC 2.6.1.9) | 2-Oxoglutarate + L-Histidinol phosphate <=> L-glutamate + 3-(Imidazol-4-yl)-2-oxopropyl phosphate | cytosol | 2.6.1.9 | Campylobacter_ureolyticus_CIT007__.RAST.CDS.455 and Campylobacter_ureolyticus_CIT007__.RAST.CDS.455 | -
L-histidinol:NAD+ oxidoreductase | L-Histidinol + NAD+ <=> H+ + L-Histidinal + NADH | cytosol | - | Campylobacter_ureolyticus_CIT007__.RAST.CDS.747 | -
L-histidinal:NAD+ oxidoreductase | H2O + L-Histidinal + NAD+ => 2 H+ + L-histidine + NADH | cytosol | - | Campylobacter_ureolyticus_CIT007__.RAST.CDS.747 | -
iad[c] amidohydrolase | H2O + Indole-3-acetamide => indole-3-acetate + Ammonium | cytosol | 3.5.1.4 | Campylobacter_ureolyticus_CIT007__.RAST.CDS.733 | -

Genes: Campylobacter_ureolyticus_CIT007__.RAST.CDS.926, Campylobacter_ureolyticus_CIT007__.RAST.CDS.747, Campylobacter_ureolyticus_CIT007__.RAST.CDS.455, Campylobacter_ureolyticus_CIT007__.RAST.CDS.626, Campylobacter_ureolyticus_CIT007__.RAST.CDS.1506, Campylobacter_ureolyticus_CIT007__.RAST.CDS.733, Campylobacter_ureolyticus_CIT007__.RAST.CDS.658, Campylobacter_ureolyticus_CIT007__.RAST.CDS.899